# Phenylalanine, tyrosine and tryptophan biosynthesis - Citrobacter enshiensis
KEGG pathway cens00400
Organism: Citrobacter enshiensis (Prokaryotes > Bacteria > Enterobacteria > Citrobacter)
The steps and any description are KEGG's general ones. This genome's genes are matched to them by orthology.
Class: Metabolism > Amino acid metabolism

[Shikimate pathway, phosphoenolpyruvate + erythrose-4P => chorismate (module M00022, complete in this genome)]
1. Phosphoenolpyruvate + D-Erythrose 4-phosphate => 2-Dehydro-3-deoxy-D-arabino-heptonate 7-phosphate. Phosphoenolpyruvate + D-Erythrose 4-phosphate + H2O <=> 2-Dehydro-3-deoxy-D-arabino-heptonate 7-phosphate + Orthophosphate (R01826, EC 2.5.1.54). Catalysed by 3-deoxy-7-phosphoheptulonate synthase: aroF (P2W74_05865), aroH (P2W74_13105), aroG (P2W74_15805).
2. 2-Dehydro-3-deoxy-D-arabino-heptonate 7-phosphate => 3-Dehydroquinate. 2-Dehydro-3-deoxy-D-arabino-heptonate 7-phosphate <=> 3-Dehydroquinate + Orthophosphate (R03083, EC 4.2.3.4). Catalysed by 3-dehydroquinate synthase: aroB (P2W74_01530).
3. 3-Dehydroquinate <=> 3-Dehydroshikimate. 3-Dehydroquinate <=> 3-Dehydroshikimate + H2O (R03084, EC 4.2.1.10). Catalysed by 3-dehydroquinate dehydratase I: aroD (P2W74_13090).
4. 3-Dehydroshikimate <=> Shikimate. Shikimate + NADP+ <=> 3-Dehydroshikimate + NADPH + H+ (R02413, EC 1.1.1.25). Catalysed by shikimate dehydrogenase: aroE (P2W74_01995).
5. Shikimate => Shikimate 3-phosphate. ATP + Shikimate <=> ADP + Shikimate 3-phosphate (R02412, EC 2.7.1.71). Catalysed by shikimate kinase: aroK (P2W74_01525), aroL (P2W74_17595).
6. Shikimate 3-phosphate <=> 5-O-(1-Carboxyvinyl)-3-phosphoshikimate. Phosphoenolpyruvate + Shikimate 3-phosphate <=> Orthophosphate + 5-O-(1-Carboxyvinyl)-3-phosphoshikimate (R03460, EC 2.5.1.19). Catalysed by 3-phosphoshikimate 1-carboxyvinyltransferase: aroA (P2W74_14930).
7. 5-O-(1-Carboxyvinyl)-3-phosphoshikimate => Chorismate. 5-O-(1-Carboxyvinyl)-3-phosphoshikimate <=> Chorismate + Orthophosphate (R01714, EC 4.2.3.5). Catalysed by chorismate synthase: aroC (P2W74_07160).

[Tryptophan biosynthesis, chorismate => tryptophan (module M00023, complete in this genome)]
1. Chorismate => Anthranilate. Chorismate + Ammonia <=> Anthranilate + Pyruvate + H2O (R00985, EC 4.1.3.27). Catalysed by anthranilate synthase component I: P2W74_11065; anthranilate synthase/phosphoribosyltransferase: trpD (P2W74_11060). Alternatively: Chorismate + L-Glutamine <=> Anthranilate + Pyruvate + L-Glutamate (R00986, EC 4.1.3.27). Catalysed by anthranilate synthase component I: P2W74_11065; anthranilate synthase/phosphoribosyltransferase: trpD.
2. Anthranilate <=> N-(5-Phospho-D-ribosyl)anthranilate. N-(5-Phospho-D-ribosyl)anthranilate + Diphosphate <=> Anthranilate + 5-Phospho-alpha-D-ribose 1-diphosphate (R01073, EC 2.4.2.18). Catalysed by anthranilate synthase/phosphoribosyltransferase: trpD.
3. N-(5-Phospho-D-ribosyl)anthranilate <=> 1-(2-Carboxyphenylamino)-1-deoxy-D-ribulose 5-phosphate (R03509, EC 5.3.1.24). Catalysed by indole-3-glycerol phosphate synthase / phosphoribosylanthranilate isomerase: trpCF (P2W74_11055).
4. 1-(2-Carboxyphenylamino)-1-deoxy-D-ribulose 5-phosphate <=> Indoleglycerol phosphate. 1-(2-Carboxyphenylamino)-1-deoxy-D-ribulose 5-phosphate <=> Indoleglycerol phosphate + CO2 + H2O (R03508, EC 4.1.1.48). Catalysed by indole-3-glycerol phosphate synthase / phosphoribosylanthranilate isomerase: trpCF.
5. Indoleglycerol phosphate <=> L-Tryptophan. L-Serine + Indoleglycerol phosphate <=> L-Tryptophan + D-Glyceraldehyde 3-phosphate + H2O (R02722, EC 4.2.1.20). Catalysed by tryptophan synthase alpha chain: trpA (P2W74_11045); tryptophan synthase beta chain: trpB (P2W74_11050).

[Phenylalanine biosynthesis, chorismate => phenylpyruvate => phenylalanine (module M00024, complete in this genome)]
1. Chorismate <=> Prephenate (R01715, EC 5.4.99.5). Catalysed by chorismate mutase / prephenate dehydratase: pheA (P2W74_05875); chorismate mutase / prephenate dehydrogenase: tyrA (P2W74_05870).
2. Prephenate => Phenylpyruvate. Prephenate <=> Phenylpyruvate + H2O + CO2 (R01373, EC 4.2.1.51). Catalysed by chorismate mutase / prephenate dehydratase: pheA.
3. Phenylpyruvate <=> L-Phenylalanine. L-Phenylalanine + 2-Oxoglutarate <=> Phenylpyruvate + L-Glutamate (R00694, EC 2.6.1.1, 2.6.1.57). Catalysed by aspartate aminotransferase: aspC (P2W74_14825); aromatic-amino-acid transaminase: tyrB (P2W74_21475).

[Tyrosine biosynthesis, chorismate => HPP => tyrosine (module M00025, complete in this genome)]
1. Chorismate <=> Prephenate. Reaction R01715 (pheA, tyrA), as in step 1 of module M00024.
2. Prephenate <=> 3-(4-Hydroxyphenyl)pyruvate. Prephenate + NAD+ <=> 3-(4-Hydroxyphenyl)pyruvate + CO2 + NADH + H+ (R01728, EC 1.3.1.12). Catalysed by chorismate mutase / prephenate dehydrogenase: tyrA.
3. 3-(4-Hydroxyphenyl)pyruvate <=> L-Tyrosine. L-Tyrosine + 2-Oxoglutarate <=> 3-(4-Hydroxyphenyl)pyruvate + L-Glutamate (R00734, EC 2.6.1.1, 2.6.1.57). Catalysed by aspartate aminotransferase: aspC; aromatic-amino-acid transaminase: tyrB.

[Further reactions]
Prephenate => L-Arogenate. Oxaloacetate + L-Arogenate <=> L-Aspartate + Prephenate (R01731, EC 2.6.1.57). Catalysed by aromatic-amino-acid transaminase: tyrB.
L-Arogenate => L-Phenylalanine. L-Arogenate <=> L-Phenylalanine + H2O + CO2 (R00691, EC 4.2.1.51). Catalysed by chorismate mutase / prephenate dehydratase: pheA.
Indoleglycerol phosphate <=> Indole. Indoleglycerol phosphate <=> Indole + D-Glyceraldehyde 3-phosphate (R02340, EC 4.2.1.20). Catalysed by tryptophan synthase alpha chain: trpA; tryptophan synthase beta chain: trpB.
Indole => L-Tryptophan. L-Serine + Indole <=> L-Tryptophan + H2O (R00674, EC 4.2.1.20). Catalysed by tryptophan synthase alpha chain: trpA; tryptophan synthase beta chain: trpB.

[Modules complete in this genome]
Shikimate pathway, phosphoenolpyruvate + erythrose-4P => chorismate (M00022)
Tryptophan biosynthesis, chorismate => tryptophan (M00023)
Phenylalanine biosynthesis, chorismate => phenylpyruvate => phenylalanine (M00024)
Tyrosine biosynthesis, chorismate => HPP => tyrosine (M00025)
